Organism: Nocardioides agri. Proteins placed by automatic annotation (unreviewed entries).

Sub-pathway: L-tryptophan from chorismate
Step 2 of 5: anthranilate phosphoribosyltransferase (EC 2.4.2.18). Genes: trpD (GON03_19720, A0A6L6XVK7)
  N-(5-phospho-beta-D-ribosyl)anthranilate + diphosphate = 5-phospho-alpha-D-ribose 1-diphosphate + anthranilate [RHEA:11768]
Step 4 of 5: indole-3-glycerol-phosphate synthase (EC 4.1.1.48). Genes: trpC (GON03_20235, A0A6L6XVV8)
  1-(2-carboxyphenylamino)-1-deoxy-D-ribulose 5-phosphate + H(+) = (1S,2R)-1-C-(indol-3-yl)glycerol 3-phosphate + CO2 + H2O [RHEA:23476]
Step 5 of 5: tryptophan synthase (EC 4.2.1.20). Genes: trpA (GON03_20245, A0A6L6XYP2), trpB (GON03_20240, A0A6L6Y1Q6)
  (1S,2R)-1-C-(indol-3-yl)glycerol 3-phosphate + L-serine = D-glyceraldehyde 3-phosphate + L-tryptophan + H2O [RHEA:10532]

Pathway: L-tryptophan biosynthesis (amino-acid biosynthesis) in Nocardioides agri.
